Organism: Nocardia flavorosea. Proteins placed by automatic annotation (unreviewed entries).

Sub-pathway: 2,5-dioxopentanoate from D-glucarate
Step 2 of 2: 5-dehydro-4-deoxyglucarate dehydratase (EC 4.2.1.41). Genes: kdgD (HGA15_19340, A0A846YKX6)
  5-dehydro-4-deoxy-D-glucarate + H(+) = 2,5-dioxopentanoate + CO2 + H2O [RHEA:24608]

Pathway: D-glucarate degradation (carbohydrate acid metabolism) in Nocardia flavorosea.
